Carbohydrate-active enzymes of one genome, by CAZy family (locus or protein name [GenBank protein]).
Glycoside Hydrolases (GH) in 49 proteins; GlycosylTransferases (GT) in 33 proteins; Polysaccharide Lyases (PL) in 2 proteins; Carbohydrate Esterases (CE) in 3 proteins; Auxiliary Activitys (AA) in 2 proteins; Carbohydrate-Binding Modules (CBM) in 17 proteins

GH1 (1): VEA_000818 [ACY53504.1]
GH2 (2): VEA_002658 [ACY50820.1]; VEA_000658 [ACY53344.1]
GH3 (1): VEA_004407 [ACY52565.1]
GH4 (2): VEA_002438 [ACY50600.1]; VEA_000411 [ACY53099.1]
GH5 (1): VEA_002665 [ACY50827.1]
GH9 (1): VEA_002581 [ACY50743.1]
GH13 (7): VEA_000056 [ACY52744.1]; VEA_004234 [ACY52392.1]; VEA_001107 [ACY53792.1]; VEA_002001 [ACY50164.1]; VEA_001087 [ACY53772.1]; VEA_001132 [ACY53817.1]; VEA_001376 [ACY54059.1]
GH18+CBM5 (1): VEA_000945 [ACY53630.1]
GH19 (1): VEA_000427 [ACY53115.1]
GH19+CBM5 (1): VEA_004329 [ACY52487.1]
GH20 (2): VEA_002579 [ACY50741.1]; VEA_004191 [ACY52349.1]
GH23 (5): VEA_000744 [ACY53430.1]; VEA_002444 [ACY50606.1]; VEA_004281 [ACY52439.1]; VEA_004396 [ACY52554.1]; VEA_004401 [ACY52559.1]
GH23+CBM50+CBM50+CBM50 (1): VEA_002769 [ACY50931.1]
GH32 (1): VEA_000597 [ACY53283.1]
GH36 (1): VEA_003824 [ACY51984.1]
GH63 (1): VEA_000897 [ACY53583.1]
GH73 (1): VEA_004165 [ACY52323.1]
GH77 (1): VEA_001104 [ACY53789.1]
GH92 (5): VEA_000709 [ACY53395.1]; VEA_000710 [ACY53396.1]; VEA_000707 [ACY53393.1]; VEA_000706 [ACY53392.1]; VEA_000708 [ACY53394.1]
GH94 (1): VEA_002578 [ACY50740.1]
GH102 (1): VEA_002690 [ACY50852.1]
GH103 (1): VEA_004084 [ACY52244.1]
GHnc (4): VEA_002531 [ACY50693.1]; VEA_003479 [ACY51639.1]; VEA_003000 [ACY51162.1]; VEA_004224 [ACY52382.1]
GT1 (1): VEA_001652 [ACY49815.1]
GT2 (7): VEA_001812 [ACY49975.1]; VEA_001770 [ACY49933.1]; VEA_001813 [ACY49976.1]; VEA_003542 [ACY51702.1]; VEA_004069 [ACY52229.1]; VEA_000617 [ACY53303.1]; VEA_001053 [ACY53738.1]
GT4 (8): VEA_001321 [ACY54004.1]; VEA_001768 [ACY49931.1]; VEA_003534 [ACY51694.1]; VEA_003541 [ACY51701.1]; VEA_001780 [ACY49943.1]; VEA_003535 [ACY51695.1]; VEA_003536 [ACY51696.1]; VEA_001318 [ACY54001.1]
GT5 (1): VEA_003946 [ACY52106.1]
GT9 (2): VEA_001794 [ACY49957.1]; VEA_001811 [ACY49974.1]
GT19 (1): VEA_002760 [ACY50922.1]
GT25 (1): VEA_001816 [ACY49979.1]
GT28 (1): VEA_004490 [ACY52648.1]
GT30 (1): VEA_001795 [ACY49958.1]
GT35 (1): VEA_001103 [ACY53788.1]
GT51 (3): VEA_002568 [ACY50730.1]; VEA_001106 [ACY53791.1]; VEA_002321 [ACY50483.1]
GT107+GT107 (1): VEA_001778 [ACY49941.1]
GT119 (3): VEA_004491 [ACY52649.1]; VEA_000981 [ACY53666.1]; VEA_004223 [ACY52381.1]
GT121 (1): VEA_003538 [ACY51698.1]
GTnc (1): VEA_003539 [ACY51699.1]
PL9 (1): VEA_000914 [ACY53600.1]
PL22 (1): VEA_000912 [ACY53598.1]
CE4+CBM12+CBM12 (1): VEA_002434 [ACY50596.1]
CE9 (1): VEA_004129 [ACY52289.1]
CE11 (1): VEA_004485 [ACY52643.1]
AA10+CBM5 (1): VEA_000907 [ACY53593.1]
AA10+CBM73 (1): VEA_001124 [ACY53809.1]
CBM5 (1): VEA_003394 [ACY51554.1]
CBM5+CBM73+GH18 (1): VEA_002720 [ACY50882.1]
CBM5+GH18+CBM5 (1): VEA_000210 [ACY52898.1]
CBM34+GH13 (1): VEA_002973 [ACY51135.1]
CBM41+CBM48+GH13 (1): VEA_001089 [ACY53774.1]
CBM48+GH13 (2): VEA_001083 [ACY53768.1]; VEA_001105 [ACY53790.1]
CBM50 (1): VEA_002515 [ACY50677.1]
CBM50+CBM50+CBM50 (1): VEA_002256 [ACY50419.1]

Together, these records describe Vibrio antiquarius EX25.